KBase model GCF_000011105.1: Pentose phosphate pathway
Organism: Pyrococcus horikoshii OT3
9 reactions and 5 genes.
The model file names no subsystems; reactions are grouped by the subsystem or pathway that their identifiers have in BiGG, VMH, KEGG or MetaCyc, so a group may be only a fragment of its pathway.

reaction | equation | compartment | EC | gene rule | PMID
rxn01108_c0: beta-D-Glucose:NAD+ 1-oxoreductase | NAD + beta-D-Glucose <-> NADH + H+ + Gluconolactone | cytosol | 1.1.1.118, 1.1.1.47 | PH_RS08530 | -
rxn01109_c0: beta-D-Glucose:NADP+ 1-oxoreductase | NADP + beta-D-Glucose <-> NADPH + H+ + Gluconolactone | cytosol | 1.1.1.119, 1.1.1.47 | PH_RS08530 | -
rxn00772_c0: ATP:D-ribose 5-phosphotransferase | ATP + D-Ribose <-> ADP + H+ + ribose-5-phosphate | cytosol | 2.7.1.15 | PH_RS08705 | -
rxn00777_c0: D-ribose-5-phosphate aldose-ketose-isomerase | ribose-5-phosphate <-> D-Ribulose5-phosphate | cytosol | 5.3.1.6 | rpiA [PH_RS06520] | -
rxn03643_c0: D-arabino-hex-3-ulose-6-phosphate formaldehyde-lyase (D-ribulose-5-phosphate-forming) | Formaldehyde + D-Ribulose5-phosphate <-> D-arabino-6-Phospho-hex-3-ulose | cytosol | 4.1.2.43 | hxlAB [PH_RS09175] | -
rxn00770_c0: ATP:D-ribose-5-phosphate diphosphotransferase | ATP + ribose-5-phosphate <-> AMP + H+ + PRPP | cytosol | 2.7.6.1 | PH_RS09105 | -
rxn01200_c0: Sedoheptulose-7-phosphate:D-glyceraldehyde-3-phosphate glycolaldehyde transferase | ribose-5-phosphate + D-Xylulose5-phosphate -> Glyceraldehyde3-phosphate + Sedoheptulose7-phosphate | cytosol | 2.2.1.1 | - | -
rxn01987_c0: Deoxyribokinase | ADP + H+ + deoxyribose-5-phosphate <-> ATP + Thyminose | cytosol | 2.7.1.15 | PH_RS08705 | -
rxn01333_c0: sedoheptulose-7-phosphate:D-glyceraldehyde-3-phosphate glyceronetransferase | D-fructose-6-phosphate + D-Erythrose4-phosphate -> Glyceraldehyde3-phosphate + Sedoheptulose7-phosphate | cytosol | 2.2.1.2 | - | -